Heme biosynthesis in Algicella marina 9Alg 56

Genome GCF_009931615.1 (Alphaproteobacteria); 10 of 14 orthologous groups present.

- GlnS, Glutamyl-tRNA synthetase (COG0008; EC 6.1.1.17): GO499_RS04575 (WP_161861083.1, 299 aa), GO499_RS05715 (WP_161861293.1, 471 aa), GO499_RS09930 (WP_161862045.1, 440 aa)
  tRNA(Glu) + L-glutamate + ATP = L-glutamyl-tRNA(Glu) + AMP + diphosphate
- HemB, Delta-aminolevulinic acid dehydratase (porphobilinogen synthase) (COG0113; EC 4.2.1.24): GO499_RS05445 (WP_161861243.1, 332 aa)
  2 5-aminolevulinate = porphobilinogen + 2 H2O + H(+)
- HemC, Porphobilinogen deaminase (COG0181; EC 2.5.1.61): GO499_RS15395 (WP_161863009.1, 313 aa)
  4 porphobilinogen + H2O = hydroxymethylbilane + 4 NH4(+)
- HemD, Uroporphyrinogen-III synthase (COG1587; EC 4.2.1.75): GO499_RS17755 (WP_161863442.1, 233 aa)
  hydroxymethylbilane = uroporphyrinogen III + H2O
- HemE, Uroporphyrinogen-III decarboxylase (COG0407; EC 4.1.1.37): GO499_RS15390 (WP_161863008.1, 345 aa)
  uroporphyrinogen III + 4 H(+) = coproporphyrinogen III + 4 CO2
- HemF, Coproporphyrinogen III oxidase, oxygen-dependent (COG0408; EC 1.3.3.3): GO499_RS18165 (WP_161863514.1, 299 aa)
  coproporphyrinogen III + O2 + 2 H(+) = protoporphyrinogen IX + 2 CO2 + 2 H2O
- HemN, Coproporphyrinogen III oxidase, SAM-dependent (COG0635; EC 1.3.98.3): GO499_RS16190 (WP_161863151.1, 383 aa)
  coproporphyrinogen III + 2 S-adenosyl-L-methionine = protoporphyrinogen IX + 2 5'-deoxyadenosine + 2 L-methionine + 2 CO2
- HemJ, Protoporphyrinogen oxidase HemJ (COG1981; EC 1.3.99.-): GO499_RS16155 (WP_161863144.1, 147 aa)
- HemH, Protoheme ferro-lyase (ferrochelatase) (COG0276; EC 4.99.1.1): GO499_RS17870 (WP_161863461.1, 361 aa)
- CysG2, Siroheme synthase (precorrin-2 oxidase/ferrochelatase domain) (COG1648; EC 1.3.1.76): GO499_RS15030 (WP_161862942.1, 465 aa), GO499_RS17565 (WP_161863408.1, 467 aa)
  precorrin-2 + NAD(+) = sirohydrochlorin + NADH + 2 H(+)
Not found in this genome: HemA (COG0373), HemL (COG0001), FldA (COG0716), HemY (COG1232)
